# RNA processing > organelle machinery > RNA modification > C-to-U RNA editing > PPR-type RNA editing factor activities > RNA editing factor (REME2/PGL1)

Organism: Spirodela polyrhiza
Source: MapMan bin assignment (PLAZA 5.0)

Genes assigned to this bin (1):
- Spipo22G0011800

Identifier: 16.11.3.3.4.24
Parent bin: RNA processing > organelle machinery > RNA modification > C-to-U RNA editing > PPR-type RNA editing factor activities
